5-phospho-alpha-D-ribose 1-diphosphate biosynthesis in Aquicoccus porphyridii

Class: Metabolic intermediate biosynthesis. Proteins placed by automatic annotation (unreviewed entries).

Sub-pathway: 5-phospho-alpha-D-ribose 1-diphosphate from D-ribose 5-phosphate (route I)
Step 1 of 1: ribose-phosphate diphosphokinase (EC 2.7.6.1). Genes: prs (FLO80_10800, A0A5A9ZCR6)
  D-ribose 5-phosphate + ATP = 5-phospho-alpha-D-ribose 1-diphosphate + AMP + H(+) [RHEA:15609]

Sub-pathway: 5-phospho-alpha-D-ribose 1-diphosphate from D-ribose 5-phosphate (route II)
Step 3 of 3: ribose 1,5-bisphosphate phosphokinase (EC 2.7.4.23). Genes: phnN (FLO80_13905, A0A5A9Z772)
  alpha-D-ribose 1,5-bisphosphate + ATP = 5-phospho-alpha-D-ribose 1-diphosphate + ADP [RHEA:20109]

Not placed at a step:
Member: phosphopentomutase (EC 5.4.2.7). Genes: deoB (FLO80_09090, A0A5A9ZG91)
  2-deoxy-alpha-D-ribose 1-phosphate = 2-deoxy-D-ribose 5-phosphate [RHEA:27658]
  alpha-D-ribose 1-phosphate = D-ribose 5-phosphate [RHEA:18793]
